Terpenoid backbone biosynthesis in Alistipes obesi isolate ph8
Subsystem of AGORA2 Alistipes obesi isolate ph8, a genome-scale metabolic model of Alistipes obesi isolate ph8, version 2.01. It holds 13 reactions and 7 genes.

reaction | equation | compartment | EC | gene rule | PMID
DXPS: 1-deoxy-D-xylulose 5-phosphate synthase | Glyceraldehyde 3-phosphate + proton + Pyruvate → Carbon dioxide + 1-deoxy-D-xylulose 5-phosphate | cytosol | 4.1.3.37 | HGGM_RS08550 | -
DXPRIr: 1-deoxy-D-xylulose reductoisomerase, reversible | 1-deoxy-D-xylulose 5-phosphate + proton + Nicotinamide adenine dinucleotide phosphate - reduced ⇌ 2-C-methyl-D-erythritol 4-phosphate + Nicotinamide adenine dinucleotide phosphate | cytosol | 1.1.1.267 | HGGM_RS03940 | -
MEPCT: 2-C-methyl-D-erythritol 4-phosphate cytidylyltransferase | 2-C-methyl-D-erythritol 4-phosphate + CTP + proton → 4-(cytidine 5-diphospho)-2-C-methyl-D-erythritol + Diphosphate | cytosol | 2.7.7.60 | HGGM_RS00385 | -
CDPMEK: 4-(cytidine 5-diphospho)-2-C-methyl-D-erythritol kinase | 4-(cytidine 5-diphospho)-2-C-methyl-D-erythritol + ATP → 2-phospho-4-(cytidine 5-diphospho)-2-C-methyl-D-erythritol + ADP + proton | cytosol | 2.7.1.148 | HGGM_RS00470 | -
MECDPS: 2-C-methyl-D-erythritol 2,4-cyclodiphosphate synthase | 2-phospho-4-(cytidine 5-diphospho)-2-C-methyl-D-erythritol → 2-C-methyl-D-erythritol 2,4-cyclodiphosphate + CMP | cytosol | 4.6.1.12 | HGGM_RS00710 | -
MECDPDH2: 2C-methyl-D-erythritol 2,4 cyclodiphosphate dehydratase | 2-C-methyl-D-erythritol 2,4-cyclodiphosphate + Nicotinamide adenine dinucleotide - reduced → 1-hydroxy-2-methyl-2-(E)-butenyl 4-diphosphate + Water + Nicotinamide adenine dinucleotide | cytosol | 1.17.7.1 | HGGM_RS06635 | -
DMPPS: 1-hydroxy-2-methyl-2-(E)-butenyl 4-diphosphate reductase (dmpp) | 1-hydroxy-2-methyl-2-(E)-butenyl 4-diphosphate + proton + Nicotinamide adenine dinucleotide - reduced → Dimethylallyl diphosphate + Water + Nicotinamide adenine dinucleotide | cytosol | 1.17.1.2 | HGGM_RS07505 | -
DMPPS2r: 4-hydroxy-3-methylbut-2-enyl diphosphate reductase (NADP), reversible | 1-hydroxy-2-methyl-2-(E)-butenyl 4-diphosphate + proton + Nicotinamide adenine dinucleotide phosphate - reduced ⇌ Dimethylallyl diphosphate + Water + Nicotinamide adenine dinucleotide phosphate | cytosol | 1.17.1.2 | HGGM_RS07505 | -
IPDPS: 1-hydroxy-2-methyl-2-(E)-butenyl 4-diphosphate reductase (ipdp) | 1-hydroxy-2-methyl-2-(E)-butenyl 4-diphosphate + proton + Nicotinamide adenine dinucleotide - reduced → Water + Isopentenyl diphosphate + Nicotinamide adenine dinucleotide | cytosol | 1.17.1.2 | HGGM_RS07505 | -
HETT: all-trans-Heptaprenyltransferase | all-trans-Heptaprenyl diphosphate + Isopentenyl diphosphate → all-trans-Octaprenyl diphosphate + Diphosphate | cytosol | 2.5.1.90 | - | -
HEXTT: trans-hexaprenyltranstransferase | all-trans-Hexaprenyl diphosphate + Isopentenyl diphosphate → all-trans-Heptaprenyl diphosphate + Diphosphate | cytosol | 2.5.1.30 | - | -
IPFPHS: Hexaprenyl-pyrophosphate-synthase | Farnesyl diphosphate + 3 Isopentenyl diphosphate → all-trans-Hexaprenyl diphosphate + 3 Diphosphate | cytosol | 2.5.1.83 | - | -
IPDPS2: isopentenyl-diphosphateNAD(P)+ oxidoreductase | 1-hydroxy-2-methyl-2-(E)-butenyl 4-diphosphate + proton + Nicotinamide adenine dinucleotide phosphate - reduced → Water + Isopentenyl diphosphate + Nicotinamide adenine dinucleotide phosphate | cytosol | 1.17.1.2 | HGGM_RS07505 | -

Genes: HGGM_RS00470, HGGM_RS07505, HGGM_RS03940, HGGM_RS08550, HGGM_RS06635, HGGM_RS00710, HGGM_RS00385